EMBL GEMs Acidipropionibacterium thoenii DSM 20276: Glycerophospholipid metabolism
Organism: Acidipropionibacterium thoenii DSM 20276
87 reactions and 17 genes.
The model file names no subsystems; reactions are grouped by the subsystem or pathway that their identifiers have in BiGG, VMH, KEGG or MetaCyc, so a group may be only a fragment of its pathway.

1. 2-acyl-glycerophospho-ethanolamine acyltransferase (n-C12:0) (2AGPEAT120)
   2-Acyl-sn-glycero-3-phosphoethanolamine (n-C12:0) + ATP + Dodecanoate (n-C12:0) → AMP + Phosphatidylethanolamine (didodecanoyl, n-C12:0) + Diphosphate  (cytosol)
   Genes: WP_027587801.1

2. 2-acyl-glycerophospho-ethanolamine acyltransferase (n-C14:0) (2AGPEAT140)
   2-Acyl-sn-glycero-3-phosphoethanolamine (n-C14:0) + ATP + Tetradecanoate (n-C14:0) → AMP + Phosphatidylethanolamine (ditetradecanoyl, n-C14:0) + Diphosphate  (cytosol)
   Genes: WP_027587801.1

3. 2-acyl-glycerophospho-ethanolamine acyltransferase (n-C14:1) (2AGPEAT141)
   2-Acyl-sn-glycero-3-phosphoethanolamine (n-C14:1) + ATP + Tetradecenoate (n-C14:1) → AMP + Phosphatidylethanolamine (ditetradec-7-enoyl, n-C14:1) + Diphosphate  (cytosol)
   Genes: WP_027587801.1

4. 2-acyl-glycerophospho-ethanolamine acyltransferase (n-C18:0) (2AGPEAT180), EC 2.3.1.40
   2-Acyl-sn-glycero-3-phosphoethanolamine (n-C18:0) + ATP + Octadecanoate (n-C18:0) → AMP + Phosphatidylethanolamine (dioctadecanoyl, n-C18:0) + Diphosphate  (cytosol)
   Genes: WP_027587801.1

5. 2-acyl-glycerophospho-ethanolamine acyltransferase (n-C18:1) (2AGPEAT181)
   2-Acyl-sn-glycero-3-phosphoethanolamine (n-C18:1) + ATP + Octadecenoate (n-C18:1) → AMP + Phosphatidylethanolamine (dioctadec-11-enoyl, n-C18:1) + Diphosphate  (cytosol)
   Genes: WP_027587801.1

6. 2-acyl-glycerophospho-glycerol acyltransferase (n-C14:1) (2AGPGAT141)
   2-Acyl-sn-glycero-3-phosphoglycerol (n-C14:1) + ATP + Tetradecenoate (n-C14:1) → AMP + Phosphatidylglycerol (ditetradec-7-enoyl, n-C14:1) + Diphosphate  (cytosol)
   Genes: WP_027587801.1

7. Diacylglycerol kinase (n-C12:0) (DAGK120)
   1,2-Diacyl-sn-glycerol (didodecanoyl, n-C12:0) + ATP → ADP + H+ + 1,2-didodecanoyl-sn-glycerol 3-phosphate  (cytosol)
   Genes: WP_027586722.1

8. CDP-diacylglycerol synthetase (n-C12:0) (DASYN120), EC 2.7.7.41
   CTP + H+ + 1,2-didodecanoyl-sn-glycerol 3-phosphate → CDP-1,2-didodecanoylglycerol + Diphosphate  (cytosol)

9. Phosphatidylglycerol synthase (n-C12:0) (PGSA120), EC 2.7.8.5
   CDP-1,2-didodecanoylglycerol + Glycerol 3-phosphate → CMP + H+ + Phosphatidylglycerophosphate (didodecanoyl, n-C12:0)  (cytosol)

10. Phosphatidylglycerol phosphate phosphatase (n-C14:0) (PGPP120), EC 3.1.3.27
   H2O + Phosphatidylglycerophosphate (didodecanoyl, n-C12:0) → Phosphatidylglycerol (didodecanoyl, n-C12:0) + Phosphate  (cytosol)

11. Diacylglycerol kinase (n-C14:0) (DAGK140)
   1,2-Diacyl-sn-glycerol (ditetradecanoyl, n-C14:0) + ATP → ADP + H+ + 1,2-ditetradecanoyl-sn-glycerol 3-phosphate  (cytosol)
   Genes: WP_027586722.1

12. CDP-diacylglycerol synthetase (n-C14:0) (DASYN140), EC 2.7.7.41
   CTP + H+ + 1,2-ditetradecanoyl-sn-glycerol 3-phosphate → CDP-1,2-ditetradecanoylglycerol + Diphosphate  (cytosol)

13. Phosphatidylglycerol synthase (n-C14:0) (PGSA140)
   CDP-1,2-ditetradecanoylglycerol + Glycerol 3-phosphate → CMP + H+ + Phosphatidylglycerophosphate (ditetradecanoyl, n-C14:0)  (cytosol)

14. Phosphatidylglycerol phosphate phosphatase (n-C14:0) (PGPP140)
   H2O + Phosphatidylglycerophosphate (ditetradecanoyl, n-C14:0) → Phosphatidylglycerol (ditetradecanoyl, n-C14:0) + Phosphate  (cytosol)

15. Diacylglycerol kinase (n-C16:1) (DAGK161)
   1,2-Diacyl-sn-glycerol (dihexadec-9-enoyl, n-C16:1) + ATP → ADP + H+ + 1,2-dihexadec-9-enoyl-sn-glycerol 3-phosphate  (cytosol)
   Genes: WP_027586722.1

16. CDP-diacylglycerol synthetase (n-C16:1) (DASYN161), EC 2.7.7.41
   CTP + H+ + 1,2-dihexadec-9-enoyl-sn-glycerol 3-phosphate → CDP-1,2-dihexadec-9-enoylglycerol + Diphosphate  (cytosol)

17. Phosphatidylglycerol synthase (n-C16:1) (PGSA161), EC 2.7.8.5
   CDP-1,2-dihexadec-9-enoylglycerol + Glycerol 3-phosphate → CMP + H+ + Phosphatidylglycerophosphate (dihexadec-9-enoyl, n-C16:1)  (cytosol)

18. Phosphatidylglycerol phosphate phosphatase (n-C16:1) (PGPP161), EC 3.1.3.27
   H2O + Phosphatidylglycerophosphate (dihexadec-9-enoyl, n-C16:1) → Phosphatidylglycerol (dihexadec-9-enoyl, n-C16:1) + Phosphate  (cytosol)

19. Diacylglycerol kinase (n-C18:1) (DAGK181)
   1,2-Diacyl-sn-glycerol (dioctadec-11-enoyl, n-C18:1) + ATP → ADP + H+ + 1,2-dioctadec-11-enoyl-sn-glycerol 3-phosphate  (cytosol)
   Genes: WP_027586722.1

20. CDP-diacylglycerol synthetase (n-C18:1) (DASYN181), EC 2.7.7.41
   CTP + H+ + 1,2-dioctadec-11-enoyl-sn-glycerol 3-phosphate → CDP-1,2-dioctadec-11-enoylglycerol + Diphosphate  (cytosol)

21. Phosphatidylglycerol synthase (n-C18:1) (PGSA181), EC 2.7.8.5
   CDP-1,2-dioctadec-11-enoylglycerol + Glycerol 3-phosphate → CMP + H+ + Phosphatidylglycerophosphate (dioctadec-11-enoyl, n-C18:1)  (cytosol)

22. Phosphatidylglycerol phosphate phosphatase (n-C18:1) (PGPP181), EC 3.1.3.27
   H2O + Phosphatidylglycerophosphate (dioctadec-11-enoyl, n-C18:1) → Phosphatidylglycerol (dioctadec-11-enoyl, n-C18:1) + Phosphate  (cytosol)

23. Lysophospholipase L2 (2-acylglycerophosphotidate, n-C16:1) (LPLIPAL2A161)
   2-hexadec-9-enoyl-sn-glycerol 3-phosphate + H2O → Glycerol 3-phosphate + 2 H+ + Hexadecenoate (n-C16:1)  (cytosol)

24. Glycerol-3-phosphate acyltransferase (C12:0) (G3PAT120), EC 2.3.1.15
   Dodecanoyl-ACP (n-C12:0ACP) + Glycerol 3-phosphate → 1-dodecanoyl-sn-glycerol 3-phosphate + Acyl carrier protein  (cytosol)

25. 1-tetradecanoyl-sn-glycerol 3-phosphate O-acyltransferase (n-C12:0) (AGPAT120), EC 2.3.1.51
   1-dodecanoyl-sn-glycerol 3-phosphate + Dodecanoyl-ACP (n-C12:0ACP) → Acyl carrier protein + 1,2-didodecanoyl-sn-glycerol 3-phosphate  (cytosol)
   Genes: WP_084648358.1

26. Glycerol-3-phosphate acyltransferase (C14:0) (G3PAT140), EC 2.3.1.15
   Glycerol 3-phosphate + Myristoyl-ACP (n-C14:0ACP) → 1-tetradecanoyl-sn-glycerol 3-phosphate + Acyl carrier protein  (cytosol)

27. 1-tetradecanoyl-sn-glycerol 3-phosphate O-acyltransferase (n-C14:0) (AGPAT140), EC 2.3.1.51
   1-tetradecanoyl-sn-glycerol 3-phosphate + Myristoyl-ACP (n-C14:0ACP) → Acyl carrier protein + 1,2-ditetradecanoyl-sn-glycerol 3-phosphate  (cytosol)
   Genes: WP_084648358.1

28. Glycerol-3-phosphate acyltransferase (C16:0) (G3PAT160), EC 2.3.1.15
   Glycerol 3-phosphate + Palmitoyl-ACP (n-C16:0ACP) → 1-hexadecanoyl-sn-glycerol 3-phosphate + Acyl carrier protein  (cytosol)

29. 1-hexadecanoyl-sn-glycerol 3-phosphate O-acyltransferase (n-C16:0) (AGPAT160), EC 2.3.1.51
   1-hexadecanoyl-sn-glycerol 3-phosphate + Palmitoyl-ACP (n-C16:0ACP) → Acyl carrier protein + 1,2-dihexadecanoyl-sn-glycerol 3-phosphate  (cytosol)
   Genes: WP_084648358.1 or WP_084648533.1

30. CDP-diacylglycerol synthetase (n-C16:0) (DASYN160), EC 2.7.7.41
   CTP + H+ + 1,2-dihexadecanoyl-sn-glycerol 3-phosphate → CDP-1,2-dihexadecanoylglycerol + Diphosphate  (cytosol)
   Genes: WP_084648348.1

31. Phosphatidylglycerol synthase (n-C16:0) (PGSA160), EC 2.7.8.5
   CDP-1,2-dihexadecanoylglycerol + Glycerol 3-phosphate → CMP + H+ + Phosphatidylglycerophosphate (dihexadecanoyl, n-C16:0)  (cytosol)
   Genes: WP_027586662.1 or WP_027586710.1

32. Phosphatidylglycerol phosphate phosphatase (n-C16:0) (PGPP160), EC 3.1.3.27
   H2O + Phosphatidylglycerophosphate (dihexadecanoyl, n-C16:0) → Phosphatidylglycerol (dihexadecanoyl, n-C16:0) + Phosphate  (cytosol)

33. Phosphatidylserine syntase (n-C16:0) (PSSA160), EC 2.7.8.8
   CDP-1,2-dihexadecanoylglycerol + L-Serine → CMP + H+ + Phosphatidylserine (dihexadecanoyl, n-C16:0)  (cytosol)

34. Phosphatidylserine decarboxylase (n-C16:0) (PSD160), EC 4.1.1.65
   H+ + Phosphatidylserine (dihexadecanoyl, n-C16:0) → CO2 + Phosphatidylethanolamine (dihexadecanoyl, n-C16:0)  (cytosol)

35. Glycerol-3-phosphate acyltransferase (C16:1) (G3PAT161), EC 2.3.1.15
   Glycerol 3-phosphate + Cis-hexadec-9-enoyl-[acyl-carrier protein] (n-C16:1) → 1-hexadec-9-enoyl-sn-glycerol 3-phosphate + Acyl carrier protein  (cytosol)

36. 1-hexadec-7-enoyl-sn-glycerol 3-phosphate O-acyltransferase (n-C16:1) (AGPAT161), EC 2.3.1.51
   1-hexadec-9-enoyl-sn-glycerol 3-phosphate + Cis-hexadec-9-enoyl-[acyl-carrier protein] (n-C16:1) → Acyl carrier protein + 1,2-dihexadec-9-enoyl-sn-glycerol 3-phosphate  (cytosol)
   Genes: WP_084648358.1

37. Glycerol-3-phosphate acyltransferase (C18:0) (G3PAT180), EC 2.3.1.15
   Glycerol 3-phosphate + Octadecanoyl-ACP (n-C18:0ACP) → 1-octadecanoyl-sn-glycerol 3-phosphate + Acyl carrier protein  (cytosol)

38. 1-octadecanoyl-sn-glycerol 3-phosphate O-acyltransferase (n-C18:0) (AGPAT180), EC 2.3.1.51
   1-octadecanoyl-sn-glycerol 3-phosphate + Octadecanoyl-ACP (n-C18:0ACP) → Acyl carrier protein + 1,2-dioctadecanoyl-sn-glycerol 3-phosphate  (cytosol)
   Genes: WP_084648358.1

39. CDP-diacylglycerol synthetase (n-C18:0) (DASYN180), EC 2.7.7.41
   CTP + H+ + 1,2-dioctadecanoyl-sn-glycerol 3-phosphate → CDP-1,2-dioctadecanoylglycerol + Diphosphate  (cytosol)

40. Phosphatidylglycerol synthase (n-C18:0) (PGSA180), EC 2.7.8.5
   CDP-1,2-dioctadecanoylglycerol + Glycerol 3-phosphate → CMP + H+ + Phosphatidylglycerophosphate (dioctadecanoyl, n-C18:0)  (cytosol)

41. Phosphatidylglycerol phosphate phosphatase (n-C18:0) (PGPP180), EC 3.1.3.27
   H2O + Phosphatidylglycerophosphate (dioctadecanoyl, n-C18:0) → Phosphatidylglycerol (dioctadecanoyl, n-C18:0) + Phosphate  (cytosol)

42. Phosphatidate phosphatase (n-C18:0) (PAPA180)
   H2O + 1,2-dioctadecanoyl-sn-glycerol 3-phosphate → 1,2-Diacyl-sn-glycerol (dioctadecanoyl, n-C18:0) + Phosphate  (cytosol)

43. Diacylglycerol kinase (n-C18:0) (DAGK180)
   1,2-Diacyl-sn-glycerol (dioctadecanoyl, n-C18:0) + ATP → ADP + H+ + 1,2-dioctadecanoyl-sn-glycerol 3-phosphate  (cytosol)
   Genes: WP_027586722.1

44. Glycerol-3-phosphate acyltransferase (C18:1) (G3PAT181), EC 2.3.1.15
   Glycerol 3-phosphate + Cis-octadec-11-enoyl-[acyl-carrier protein] (n-C18:1) → 1-octadec-11-enoyl-sn-glycerol 3-phosphate + Acyl carrier protein  (cytosol)

45. 1-octadec-7-enoyl-sn-glycerol 3-phosphate O-acyltransferase (n-C18:1) (AGPAT181), EC 2.3.1.51
   1-octadec-11-enoyl-sn-glycerol 3-phosphate + Cis-octadec-11-enoyl-[acyl-carrier protein] (n-C18:1) → Acyl carrier protein + 1,2-dioctadec-11-enoyl-sn-glycerol 3-phosphate  (cytosol)
   Genes: WP_084648358.1

46. Glycerol-3-phosphate dehydrogenase (NAD) (G3PD1), EC 1.1.1.94
   Glycerol 3-phosphate + NAD+ ⇌ Dihydroxyacetone phosphate + H+ + NADH  (cytosol)
   Genes: WP_027586372.1 or WP_027586574.1 or WP_036925344.1

47. Glycerol-3-phosphate dehydrogenase (NADP) (G3PD2_1), EC 1.1.1.94
   Dihydroxyacetone phosphate + H+ + NADPH → Glycerol 3-phosphate + NADP+  (cytosol)
   Genes: WP_027586372.1

48. 2-acyl-glycerophospho-ethanolamine acyltransferase (n-C16:1) (2AGPEAT161)
   2-Acyl-sn-glycero-3-phosphoethanolamine (n-C16:1) + ATP + Hexadecenoate (n-C16:1) → AMP + Phosphatidylethanolamine (dihexadec-9enoyl, n-C16:1) + Diphosphate  (cytosol)
   Genes: WP_027587801.1

49. Lysophospholipase L2 (2-acylglycerophosphoethanolamine, n-C16:0) (LPLIPAL2E160), EC 3.1.1.5
   2-Acyl-sn-glycero-3-phosphoethanolamine (n-C16:0) + H2O → Sn-Glycero-3-phosphoethanolamine + H+ + Hexadecanoate (n-C16:0)  (cytosol)
   Genes: WP_027587375.1

50. Glycerophosphodiester phosphodiesterase (Glycerophosphoethanolamine) (GPDDA2), EC 3.1.4.46
   Sn-Glycero-3-phosphoethanolamine + H2O → Ethanolamine + Glycerol 3-phosphate + H+  (cytosol)
   Genes: WP_027587031.1 or WP_036924866.1 or WP_084648260.1 or WP_084648322.1

51. 2-acyl-glycerophospho-ethanolamine acyltransferase (n-C16:0) (2AGPEAT160), EC 2.3.1.40
   2-Acyl-sn-glycero-3-phosphoethanolamine (n-C16:0) + ATP + Hexadecanoate (n-C16:0) → AMP + Phosphatidylethanolamine (dihexadecanoyl, n-C16:0) + Diphosphate  (cytosol)
   Genes: WP_027587801.1

52. Phosphatidylglycerol phosphate phosphatase (periplasm, n-C16:0) (PGPP160pp), EC 3.1.3.27
   H2O + Phosphatidylglycerophosphate (dihexadecanoyl, n-C16:0) → Phosphatidylglycerol (dihexadecanoyl, n-C16:0) + Phosphate  (periplasm)

53. Cardiolipin synthase (periplasmic, n-C16:0) (CLPNS160pp)
   2 Phosphatidylglycerol (dihexadecanoyl, n-C16:0) ⇌ Cardiolipin (tetrahexadecanoyl, n-C16:0) + Glycerol  (periplasm)
   Genes: WP_027587349.1 or WP_027587928.1

54. Cardiolipin hydrolase (periplasm, n-C16:0) (CLPNH160pp)
   Cardiolipin (tetrahexadecanoyl, n-C16:0) + H2O → H+ + 1,2-dihexadecanoyl-sn-glycerol 3-phosphate + Phosphatidylglycerol (dihexadecanoyl, n-C16:0)  (periplasm)

55. Phospholipase A2 (phosphatidate, n-C16:0) (periplasm) (PLIPA2A160pp), EC 3.1.1.4
   H2O + 1,2-dihexadecanoyl-sn-glycerol 3-phosphate → 1-hexadecanoyl-sn-glycerol 3-phosphate + H+ + Hexadecanoate (n-C16:0)  (periplasm)

56. Lysophospholipase L1 (2-acylglycerophosphotidate, n-C16:0) (periplasm) (LPLIPAL1A160pp), EC 3.1.1.5
   1-hexadecanoyl-sn-glycerol 3-phosphate + H2O → Glycerol 3-phosphate + H+ + Hexadecanoate (n-C16:0)  (periplasm)

57. Cardiolipin synthase (periplasmic, n-C12:0) (CLPNS120pp)
   2 Phosphatidylglycerol (didodecanoyl, n-C12:0) ⇌ Cardiolipin (tetradodecanoyl, n-C12:0) + Glycerol  (periplasm)
   Genes: WP_027587349.1 or WP_027587928.1

58. Cardiolipin hydrolase (periplasm, n-C12:0) (CLPNH120pp)
   Cardiolipin (tetradodecanoyl, n-C12:0) + H2O → H+ + 1,2-didodecanoyl-sn-glycerol 3-phosphate + Phosphatidylglycerol (didodecanoyl, n-C12:0)  (periplasm)

59. Phosphatidate phosphatase (periplasmic, n-C12:0) (PAPA120pp)
   H2O + 1,2-didodecanoyl-sn-glycerol 3-phosphate → 1,2-Diacyl-sn-glycerol (didodecanoyl, n-C12:0) + Phosphate  (periplasm)

60. Phospholipase A2 (phosphatidate, n-C12:0) (periplasm) (PLIPA2A120pp), EC 3.1.1.4
   H2O + 1,2-didodecanoyl-sn-glycerol 3-phosphate → 1-dodecanoyl-sn-glycerol 3-phosphate + Dodecanoate (n-C12:0) + H+  (periplasm)

61. Lysophospholipase L1 (2-acylglycerophosphotidate, n-C12:0) (periplasm) (LPLIPAL1A120pp), EC 3.1.1.5
   1-dodecanoyl-sn-glycerol 3-phosphate + H2O → Dodecanoate (n-C12:0) + Glycerol 3-phosphate + H+  (periplasm)

62. Cardiolipin synthase (periplasmic, n-C14:0) (CLPNS140pp)
   2 Phosphatidylglycerol (ditetradecanoyl, n-C14:0) ⇌ Cardiolipin (tetratetradecanoyl, n-C14:0) + Glycerol  (periplasm)
   Genes: WP_027587349.1 or WP_027587928.1

63. Cardiolipin hydrolase (periplasm, n-C14:0) (CLPNH140pp)
   Cardiolipin (tetratetradecanoyl, n-C14:0) + H2O → H+ + 1,2-ditetradecanoyl-sn-glycerol 3-phosphate + Phosphatidylglycerol (ditetradecanoyl, n-C14:0)  (periplasm)

64. Phosphatidate phosphatase (periplasmic, n-C14:0) (PAPA140pp)
   H2O + 1,2-ditetradecanoyl-sn-glycerol 3-phosphate → 1,2-Diacyl-sn-glycerol (ditetradecanoyl, n-C14:0) + Phosphate  (periplasm)

65. Phospholipase A2 (phosphatidate, n-C14:0) (periplasm) (PLIPA2A140pp), EC 3.1.1.4
   H2O + 1,2-ditetradecanoyl-sn-glycerol 3-phosphate → 1-tetradecanoyl-sn-glycerol 3-phosphate + H+ + Tetradecanoate (n-C14:0)  (periplasm)

66. Lysophospholipase L1 (2-acylglycerophosphotidate, n-C14:0) (periplasm) (LPLIPAL1A140pp), EC 3.1.1.5
   1-tetradecanoyl-sn-glycerol 3-phosphate + H2O → Glycerol 3-phosphate + H+ + Tetradecanoate (n-C14:0)  (periplasm)

67. Cardiolipin synthase (periplasmic, n-C16:1) (CLPNS161pp)
   2 Phosphatidylglycerol (dihexadec-9-enoyl, n-C16:1) ⇌ Cardiolipin (tetrahexadec-9-enoyl, n-C16:1) + Glycerol  (periplasm)
   Genes: WP_027587349.1 or WP_027587928.1

68. Cardiolipin hydrolase (periplasm, n-C16:1) (CLPNH161pp)
   Cardiolipin (tetrahexadec-9-enoyl, n-C16:1) + H2O → H+ + 1,2-dihexadec-9-enoyl-sn-glycerol 3-phosphate + Phosphatidylglycerol (dihexadec-9-enoyl, n-C16:1)  (periplasm)

69. Phosphatidate phosphatase (periplasmic, n-C16:1) (PAPA161pp)
   H2O + 1,2-dihexadec-9-enoyl-sn-glycerol 3-phosphate → 1,2-Diacyl-sn-glycerol (dihexadec-9-enoyl, n-C16:1) + Phosphate  (periplasm)

70. Phospholipase A1 (phosphatidate, n-C16:1) (periplasm) (PLIPA1A161pp)
   H2O + 1,2-dihexadec-9-enoyl-sn-glycerol 3-phosphate → 2-hexadec-9-enoyl-sn-glycerol 3-phosphate + Hexadecenoate (n-C16:1)  (periplasm)

71. Cardiolipin synthase (periplasmic, n-C18:0) (CLPNS180pp)
   2 Phosphatidylglycerol (dioctadecanoyl, n-C18:0) ⇌ Cardiolipin (tetraoctadecanoyl, n-C18:0) + Glycerol  (periplasm)
   Genes: WP_027587349.1 or WP_027587928.1

72. Cardiolipin hydrolase (periplasm, n-C18:0) (CLPNH180pp)
   Cardiolipin (tetraoctadecanoyl, n-C18:0) + H2O → H+ + 1,2-dioctadecanoyl-sn-glycerol 3-phosphate + Phosphatidylglycerol (dioctadecanoyl, n-C18:0)  (periplasm)

73. Phospholipase A2 (phosphatidate, n-C18:0) (periplasm) (PLIPA2A180pp), EC 3.1.1.4
   H2O + 1,2-dioctadecanoyl-sn-glycerol 3-phosphate → 1-octadecanoyl-sn-glycerol 3-phosphate + H+ + Octadecanoate (n-C18:0)  (periplasm)

74. Lysophospholipase L1 (2-acylglycerophosphotidate, n-C18:0) (periplasm) (LPLIPAL1A180pp), EC 3.1.1.5
   1-octadecanoyl-sn-glycerol 3-phosphate + H2O → Glycerol 3-phosphate + H+ + Octadecanoate (n-C18:0)  (periplasm)

75. Cardiolipin synthase (periplasmic, n-C18:1) (CLPNS181pp)
   2 Phosphatidylglycerol (dioctadec-11-enoyl, n-C18:1) ⇌ Cardiolipin (tetraoctadec-11-enoyl, n-C18:1) + Glycerol  (periplasm)
   Genes: WP_027587349.1 or WP_027587928.1

76. Cardiolipin hydrolase (periplasm, n-C18:1) (CLPNH181pp)
   Cardiolipin (tetraoctadec-11-enoyl, n-C18:1) + H2O → H+ + 1,2-dioctadec-11-enoyl-sn-glycerol 3-phosphate + Phosphatidylglycerol (dioctadec-11-enoyl, n-C18:1)  (periplasm)

77. Phosphatidate phosphatase (periplasmic, n-C18:1) (PAPA181pp)
   H2O + 1,2-dioctadec-11-enoyl-sn-glycerol 3-phosphate → 1,2-Diacyl-sn-glycerol (dioctadec-11-enoyl, n-C18:1) + Phosphate  (periplasm)

78. Phospholipase A2 (phosphatidate, n-C18:1) (periplasm) (PLIPA2A181pp)
   H2O + 1,2-dioctadec-11-enoyl-sn-glycerol 3-phosphate → 1-octadec-11-enoyl-sn-glycerol 3-phosphate + H+ + Octadecenoate (n-C18:1)  (periplasm)

79. Lysophospholipase L1 (2-acylglycerophosphotidate, n-C18:1) (periplasm) (LPLIPAL1A181pp)
   1-octadec-11-enoyl-sn-glycerol 3-phosphate + H2O → Glycerol 3-phosphate + H+ + Octadecenoate (n-C18:1)  (periplasm)

80. Phospholipase A1 (phosphatidylethanolamine, n-C12:0) (periplasm) (PLIPA1E120pp)
   H2O + Phosphatidylethanolamine (didodecanoyl, n-C12:0) → 2-Acyl-sn-glycero-3-phosphoethanolamine (n-C12:0) + Dodecanoate (n-C12:0) + H+  (periplasm)

81. Phospholipase A1 (phosphatidylethanolamine, n-C14:0) (periplasm) (PLIPA1E140pp)
   H2O + Phosphatidylethanolamine (ditetradecanoyl, n-C14:0) → 2-Acyl-sn-glycero-3-phosphoethanolamine (n-C14:0) + H+ + Tetradecanoate (n-C14:0)  (periplasm)

82. Phospholipase A1 (phosphatidylethanolamine, n-C14:1) (periplasm) (PLIPA1E141pp)
   H2O + Phosphatidylethanolamine (ditetradec-7-enoyl, n-C14:1) → 2-Acyl-sn-glycero-3-phosphoethanolamine (n-C14:1) + H+ + Tetradecenoate (n-C14:1)  (periplasm)

83. Phospholipase A1 (phosphatidylethanolamine, n-C16:0) (periplasm) (PLIPA1E160pp), EC 3.1.1.32
   H2O + Phosphatidylethanolamine (dihexadecanoyl, n-C16:0) → 2-Acyl-sn-glycero-3-phosphoethanolamine (n-C16:0) + H+ + Hexadecanoate (n-C16:0)  (periplasm)

84. Phospholipase A1 (phosphatidylethanolamine, n-C16:1) (periplasm) (PLIPA1E161pp)
   H2O + Phosphatidylethanolamine (dihexadec-9enoyl, n-C16:1) → 2-Acyl-sn-glycero-3-phosphoethanolamine (n-C16:1) + H+ + Hexadecenoate (n-C16:1)  (periplasm)

85. Phospholipase A1 (phosphatidylethanolamine, n-C18:0) (periplasm) (PLIPA1E180pp), EC 3.1.1.32
   H2O + Phosphatidylethanolamine (dioctadecanoyl, n-C18:0) → 2-Acyl-sn-glycero-3-phosphoethanolamine (n-C18:0) + H+ + Octadecanoate (n-C18:0)  (periplasm)

86. Phospholipase A1 (phosphatidylethanolamine, n-C18:1) (periplasm) (PLIPA1E181pp)
   H2O + Phosphatidylethanolamine (dioctadec-11-enoyl, n-C18:1) → 2-Acyl-sn-glycero-3-phosphoethanolamine (n-C18:1) + H+ + Octadecenoate (n-C18:1)  (periplasm)

87. Phospholipase A1 (phosphatidylglycerol, n-C14:1) (periplasm) (PLIPA1G141pp)
   H2O + Phosphatidylglycerol (ditetradec-7-enoyl, n-C14:1) → 2-Acyl-sn-glycero-3-phosphoglycerol (n-C14:1) + H+ + Tetradecenoate (n-C14:1)  (periplasm)

Genes: WP_027587801.1, WP_084648358.1, WP_084648533.1, WP_027587349.1, WP_027587928.1, WP_027586722.1, WP_084648348.1, WP_027586372.1, WP_027586574.1, WP_036925344.1, WP_027587031.1, WP_036924866.1, WP_084648260.1, WP_084648322.1, WP_027587375.1, WP_027586662.1, WP_027586710.1